Heme O biosynthesis in Hyphomicrobium facile

Class: Porphyrin-containing compound metabolism. Proteins placed by automatic annotation (unreviewed entries).

Sub-pathway: heme O from protoheme
Step 1 of 1: heme o synthase (EC 2.5.1.141). Genes: ctaB (SAMN04488557_2883, A0A1I7NQN1)
  heme b + (2E,6E)-farnesyl diphosphate + H2O = Fe(II)-heme o + diphosphate [RHEA:28070]
